UMP biosynthesis via salvage pathway in Insolitispirillum peregrinum

Class: Pyrimidine metabolism. Proteins placed by automatic annotation (unreviewed entries).

Sub-pathway: UMP from uracil
Step 1 of 1: uracil phosphoribosyltransferase (EC 2.4.2.9). Genes: upp (SAMN05421779_104386, A0A1N7MVM5)
  UMP + diphosphate = 5-phospho-alpha-D-ribose 1-diphosphate + uracil [RHEA:13017]
